Ani_draft (panAsp-GEM): Reactions with no subsystem (part 1 of 17)
Organism: Aspergillus niger
1499 reactions and 1078 genes.

1. aldose-1-epimerase, EC 5.1.3.3
   beta-D-Fructose <=> D-Fructose  (cytoplasm)
   Genes: 1096879;1112855;1188244;1179188;1168299;1128503;56084;1139758;1112856;1059708;1037451;1096337;1147589;1061576;1128504

2. Hexokinase, EC 2.7.1.1
   ATP + D-Fructose => ADP + beta-D-Fructose 6-phosphate  (cytoplasm)
   Genes: 1185687;1123230;1123231;1024343;1158856;1136469;1175828;1107594;1165870;1059599;1060908;1089456;1089524;1024342;1152624;1107593;1067785;55651;1123229;1088109;1145456;1024346;1107595 or 1180713;1141231;1155770

3. Glucose-6-phosphate isomerase, EC 5.3.1.9
   alpha-D-Glucose 6-phosphate <=> beta-D-Fructose 6-phosphate  (cytoplasm)
   Genes: 1153316;1159357;1091451;1076089;1146031;1124720;1091341;1124721;1124719;1027946;1176721;1109079;1109080;1109078;1077397;210433;1075036;1091482;1146030;1027945;1186366;1137349;1166516;1218914

4. Glucose-6-phosphate isomerase, EC 5.3.1.9
   beta-D-Glucose 6-phosphate <=> beta-D-Fructose 6-phosphate  (cytoplasm)
   Genes: 1153316;1159357;1091451;1076089;1146031;1124720;1091341;1124721;1124719;1027946;1176721;1109079;1109080;1109078;1077397;210433;1075036;1091482;1146030;1027945;1186366;1137349;1166516;1218914

5. 6-phosphofructokinase (Phosphofructokinase I), EC 2.7.1.11
   ATP + beta-D-Fructose 6-phosphate => ADP + beta-D-Fructose 1,6-bisphosphate  (cytoplasm)
   Genes: 1113036;1113037;1113038;1179351;1038007;1160673;1155082;1188363;1078099;1168412;1097283;1097434;1096966;1139913;1128686;54093;1128684;1128685;1073193;1073736;1147684;1038009

6. Fructose-2,6-bisphosphatase, EC 3.1.3.11
   beta-D-Fructose 1,6-bisphosphate + Water => beta-D-Fructose 6-phosphate + Orthophosphate  (cytoplasm)
   Genes: 1167467;1146884;1146883;1111084;214375;1111085;1094375;1094364;1094417;1111083;1154151;1187362;1126729;1177959;1126730;1033050;1126728;1160019;1072459;1071397;1073609;1138559

7. Transketolase, EC 2.2.1.1
   D-Erythrose 4-phosphate + D-Xylulose 5-phosphate <=> beta-D-Fructose 6-phosphate + D-Glyceraldehyde 3-phosphate  (cytoplasm)
   Genes: 1140797;1169169;1148430;1148431;1155493;1098659;1114091;1114093;1114092;1042164;1189176;1129743;1161045;1129745;1042161;1098963;1129744;1180273;1073541;1073739;1098644;1071936;207951;1228202

8. Transaldolase, EC 2.2.1.2
   Sedoheptulose 7-phosphate + D-Glyceraldehyde 3-phosphate <=> D-Erythrose 4-phosphate + beta-D-Fructose 6-phosphate  (cytoplasm)
   Genes: 1134856;1174147;1184284;1016844;1164530;40065;1016846 or 1087596;1087518;1120895;1120896;1120894;209713;1144229;1144228;1134903;1151666;1184331;1164572;1105257;1105258;1174198;1105256;1087755;1158050;1068977;1073373;1076536;1144230;1017040

9. 3-deoxy-7-phosphoheptulonate synthase, EC 2.5.1.54
   D-Erythrose 4-phosphate + Water + Phosphoenolpyruvate => 2-Dehydro-3-deoxy-D-arabino-heptonate 7-phosphate + Orthophosphate  (cytoplasm)
   Genes: 1156841;1101835;1117446;1117445;1101833;1117444;1171522;1007365;1142630;1101834;1182344;1132296;1162673;1083090;1082867;1083445;1116499;1131554;1162147;1116497;1170743;1116498;1004468;1181769;1100893;1100894;1100895;1142129;1142130;1156490;196476;1149555;57195;1077291;1069744;1077875;1081898;1081886;1082011;1076352;1075607;1075426;1142631;1150009

10. Pentafunctional arom polypeptide (contains: 3-dehydroquinate synthase, 3-dehydroquinate dehydratase (3-dehydroquinase), shikimate 5-dehydrogenase, shikimate kinase, and EPSP synthase), EC 4.2.3.4
   2-Dehydro-3-deoxy-D-arabino-heptonate 7-phosphate => 3-Dehydroquinate + Orthophosphate  (cytoplasm)
   Genes: 1129765;1169188;1140820;1077988;1161052;1114113;1114112;1098587;1180297;1129764;1155503;1228260;1114114;1189196;1129766;1228258;1097889;1077982;1228257;207929;1098569;1073009;1148450;1148449

11. Catabolic 3-dehydroquinase (3-dehydroquinate dehydratase), EC 4.2.1.10
   3-Dehydroquinate => 3-Dehydroshikimate + Water  (cytoplasm)
   Genes: 1129765;1169188;1140820;1077988;1161052;1114113;1114112;1098587;1180297;1129764;1155503;1228260;1114114;1189196;1129766;1228258;1097889;1077982;1228257;207929;1098569;1073009;1148450;1148449

12. 5-dehydroshikimate dehydrase, EC 4.2.1.10
   3-Dehydroshikimate <=> Water + Protocatechuate  (cytoplasm)
   Genes: 1129765;1169188;1140820;1077988;1161052;1114113;1114112;1098587;1180297;1129764;1155503;1228260;1114114;1189196;1129766;1228258;1097889;1077982;1228257;207929;1098569;1073009;1148450;1148449

13. protocatechuate 3,4-dioxygenase, EC 1.13.11.3
   Oxygen + Protocatechuate => 3-Carboxy-cis,cis-muconate  (cytoplasm)
   Genes: 1122881;1175600;1136257;1152497;1185493;1089150;1089851;1215891;1165687;1158744;173194;1088486;1122882;1079557;1079560;1107244;1107245;1079608;1107246;1122880 or 1162239;1101078;1101077;1101076;1181868;192151;1170865;1131669;1116682;1116680;1116681;1184538;181179;1174443;1164768;1212771;1135138;1142219;1081979;1082038;1082058;1061091;1066629;1062975;1004926

14. 3-Carboxy-cis,cis-muconate cyclase, EC 5.5.1.5
   3-Carboxy-cis,cis-muconate <=> 3-Carboxymuconolactone  (cytoplasm)
   Genes: 1117998;1102389;1163013;1206663;1082933;1102391;1102390;1182703;1206661;1157038;1117999;1118000;1132720;1071505;1083275;1150255;1083943;1171961;172633;1073883;1073891;1206665

15. 3-carboxymuconolactone decarboxylase, EC 4.1.1.44
   3-Carboxymuconolactone => Carbon dioxide + 3-Oxoadipate enol-lactone  (cytoplasm)
   Genes: 1131188;1161851;1181450;49317;1170355 or 1153849;1138056;1159757;1093511;1167050;1125900;1030744;1110261;1125902;1125901;1186924;1177450;1092952;1093524;1110262;1110263;191430;1072383;1072602;1077332;1146509

16. muconolactone delta-isomerase, EC 5.3.3.4
   Muconolactone <=> 3-Oxoadipate enol-lactone  (cytoplasm)
   Genes: 1140110;1226615;1168578;1188542;1179556;187103

17. 3-oxoadipate enol-lactonase, EC 3.1.1.24
   Water + 3-Oxoadipate enol-lactone <=> 3-Oxoadipate  (cytoplasm)
   Genes: 1212775;1164769;1174445;1184540;1174444;1184539;180211;1144412;1135139 or 1082024;1170861;1162235;1181864;1101069;1101070;1082274;1101068;1064371;1116672;1068112;1116674;1116673;1156550;1082167;1203907;1060613;1131665;1149626;1142216;1142215;44810

18. maleylacetate reductase, EC 1.3.1.32
   2-Maleylacetate + NADPH <=> 3-Oxoadipate + NADP+  (cytoplasm)
   Genes: 1151852;1174600;1087733;1158215;1184679;1213157;1164904;1105657;1121294;1135293;1078995;1144554;48257 or 1153814;1138015;1177411;1092798;1092673;1065839;44532;1062131

19. Quinate 5-dehydrogenase, EC 1.1.1.24
   3-Dehydroshikimate + NADH => NAD+ + Shikimate  (cytoplasm)
   Genes: 1220380;1177272;1125627;1137886;1159665;1186788;1166922;1153723;44404;1093377;1075040;1109991 or 1222928;1178145;51457;1138736

20. Shikimate kinase I, II, EC 2.7.1.71
   ATP + Shikimate => ADP + Shikimate 3-phosphate  (cytoplasm)
   Genes: 1129765;1169188;1140820;1077988;1161052;1114113;1114112;1098587;1180297;1129764;1155503;1228260;1114114;1189196;1129766;1228258;1097889;1077982;1228257;207929;1098569;1073009;1148450;1148449

21. 3-phosphoshikimate-1-carboxyvinyltransferase, EC 2.5.1.19
   Phosphoenolpyruvate + Shikimate 3-phosphate => 5-O-(1-Carboxyvinyl)-3-phosphoshikimate + Orthophosphate  (cytoplasm)
   Genes: 1129765;1169188;1140820;1077988;1161052;1114113;1114112;1098587;1180297;1129764;1155503;1228260;1114114;1189196;1129766;1228258;1097889;1077982;1228257;207929;1098569;1073009;1148450;1148449

22. Chorismate synthase, EC 4.2.3.5
   5-O-(1-Carboxyvinyl)-3-phosphoshikimate => Chorismate + Orthophosphate  (cytoplasm)
   Genes: 54235;1097515;1097565;1113545;1160845;1113544;1129191;1129192;1168700;1155279;1039502;1147964;1188666;1079280;1129190;1096954;202666;1079241;1079268;1113543;1179691;1147963;1140245

23. Aminodeoxychorismate synthase, EC 6.3.5.8
   Chorismate + L-Glutamine => 4-Amino-4-deoxychorismate + L-Glutamate  (cytoplasm)
   Genes: 1159636;1153692;1166893;1177232;1092929;1060019;194156;1220273;1125534;1125533;1125532;1067874;1092988;1186757;1137845;1093273;1062228;1109896;1109895;1109897;1146356

24. Aminodeoxychorismate lyase, EC 4.1.3.38
   4-Amino-4-deoxychorismate => 4-Aminobenzoate + Pyruvate  (cytoplasm)
   Genes: 1159636;1153692;1166893;1177232;1092929;1060019;194156;1220273;1125534;1125533;1125532;1067874;1092988;1186757;1137845;1093273;1062228;1109896;1109895;1109897;1146356

25. Dihydropteroate synthase, EC 2.5.1.15
   2-Amino-7,8-dihydro-4-hydroxy-6-(diphosphooxymethyl)pteridine + 4-Aminobenzoate => Dihydropteroate + Pyrophosphate  (cytoplasm)
   Genes: 1186265;1176609;49007;1137239;1166420;1218609

26. Dihydrofolate synthase, EC 6.3.2.12
   ATP + Dihydropteroate + L-Glutamate => ADP + 7,8-Dihydrofolate + Orthophosphate  (cytoplasm)
   Genes: 1177616;1094378;1094467;1221496;1167186;1110528;50605;1110529;1110527;1187066;1138223;1126168;1126170;1126169;1094662;1076588;1068967;1071539

27. Dihydrofolate reductase, EC 1.5.1.5
   7,8-Dihydrofolate + NADPH <=> NADP+ + Tetrahydrofolate  (cytoplasm)
   Genes: 1158777;1089787;1175665;1068297;1090268;1185552;1088476;1107351;1107349;1107350;1065148;1152532;1122985;1122987;47150;1122986;1165744;1136320;1064799;1145346;1145347;1023708

28. Tetrahydrofolylpolyglutamate synthase, EC 6.3.2.17
   ATP + L-Glutamate + Tetrahydrofolate => ADP + Orthophosphate + Tetrahydrofolyl-[Glu](n)  (cytoplasm)
   Genes: 1138350;1154026;1110759;1110758;1110757;1159914;1060999;1187184;1032165;1126403;1126402;1126401;1094792;1177744;1065944;1094259;1094159;1059121;54580;1146748;1167298 or 1138862;1095071;1095010;46070;1154306;1063679;1060502;1178276;1059607;1095047 or 1075467;1089100;1071540;1135615;1152090;1174938;1089941;1069969;174911;1088047

29. Glycine hydroxymethyltransferase/serine hydroxymethyltransferase, EC 2.1.2.1
   L-Serine + Tetrahydrofolate <=> Glycine + Water + 5,10-Methylenetetrahydrofolate  (cytoplasm)
   Genes: 1103501;1157407;1077119;1150778;1119115;211700;1208468;1133430;1163512;1172684;1208470;1183215;1143339;1183212;1077216;1119117;1119116;1085825;1163511;1085126;1172681;1075953;1011542;1103503;1103502;1133429;1069317;1124410;1026995;1124408;1124409;1137171;56462;1077420;1145893;1069519;1108767;1166359;1176541;1108765;1108766;1091253;1159259;1186201;1091255;1091723;1153213;1085889;1208467;1069196;1085278;1172682;1183213;1073723;1119118;1119119;1103504;1103505;1145892;1011546;1143337;1143340;1085183

30. Threonine aldolase, EC 4.1.2.5
   Acetaldehyde + Glycine <=> L-Threonine  (cytoplasm)
   Genes: 1120654;1105017;1173958;1184143;1076386;1074331;1087651;1151548;1157954;56260;1105015;1120653;1120655;1211552;1105016;1071269;1087490;1134678;1164395;1211550;1211558;1164396;1134679;1144056;1087997 or 1210554;1164120;1134279;40551;1183849;1173543;1120207;1120206;1120208;1151288;1104575;1104574;1104576;1157779;1086535;1086341;1086444;1075427;1061951;1076079;1210550

31. Threonine dehydrogenase, EC 1.1.1.103
   Water + NAD+ + L-Threonine => Acetate + Glycine + NADH  (cytoplasm)
   Genes: 1072246;1085072;1150480;189384;1133042;1085052;1172297;1074794;1132114;1117196;1117195;1156752;1156751;206203;1006381;1142460;1142461;1182174;1171333;1162513;1149915;1101583;1101582;1084538;1079305;1082946;1082519;1073326;1073255;1149918;1006384;1006387;1142462;1142463;1006395

32. Acetate kinase, EC 2.7.2.1
   Acetate + ATP <=> Acetyl phosphate + ADP  (cytoplasm)
   Genes: 1089073;1089468;1152234;1089029;1135863;1185166;1158523;1175195;1214891;1165373;1122221;1122222;1122220;206885;1079127;1078972;1079304;1106585;1106583;1106584

33. Phosphoketolase, EC 4.1.2.9
   Orthophosphate + D-Xylulose 5-phosphate <=> Acetyl phosphate + Water + D-Glyceraldehyde 3-phosphate  (cytoplasm)
   Genes: 1152235;1089113;1106588;1214894;1106587;1175196;1065598;1185167;1158524;1061273;1122223;1122224;1088301;1122225;1090130;1106586;1059998;197387;1165374;1135864;1214897

34. Fructose-bisphosphate aldolase, EC 4.1.2.13
   beta-D-Fructose 1,6-bisphosphate <=> D-Glyceraldehyde 3-phosphate + Glycerone phosphate  (cytoplasm)
   Genes: 1089082;1145052;1145051;1135943;1090034;1122363;1122362;1106724;1165443;1175278;1106726;1106725;1122361;1158572;1072535;1077540;55586;1088494;1152283;1185239;1073782;1022039;1022042

35. Triosephosphate isomerase, EC 5.3.1.1
   Glycerone phosphate <=> D-Glyceraldehyde 3-phosphate  (cytoplasm)
   Genes: 1165157;1135612;1174935;1106192;1106193;1106194;1020402;1144773;1184940;1121828;1121829;1121830;206602;1020412;1089640;1090136;1089252;1079336;1078406;1072754 or 1003538;1131335;1141976;1141977;1170508;1116156;1116155;1116154;1100550;1100549;1100551;1161978;1181584;1149408;1156375;56602;1081727;1080610;1081162;1078383;1071529;1074617;1003537

36. Glyceraldehyde 3-phosphate dehydrogenase, EC 1.2.1.12
   NAD+ + Orthophosphate + D-Glyceraldehyde 3-phosphate <=> 1,3-Bisphospho-D-glycerate + NADH  (cytoplasm)
   Genes: 1186087;1108563;1108562;1108561;1026332;1026331;1159183;1124201;1145793;1124202;1145794;1166255;1124200;56485;1137000;1176366;1092173;1078478;1091704;1077228;1091895;1072887;1153090;1026339

37. Phosphoglycerate kinase, EC 2.7.2.3
   1,3-Bisphospho-D-glycerate + ADP <=> 3-Phospho-D-glycerate + ATP  (cytoplasm)
   Genes: 1140482;1113801;1113800;1129447;1129448;1129449;1188893;1113802;1160936;1097818;1097777;1155374;1179939;1076846;1040679;1040669;1148178;1148179;1077035;208318;1098856;1061367;1040678;1168909

38. Phosphoglycerate mutase, EC 5.4.2.1
   3-Phospho-D-glycerate <=> 2-Phospho-D-glycerate  (cytoplasm)
   Genes: 1103921;1103922;1133815;1119553;49543;1183468;1173067;1119554;1163757;1085807;1085511;1012785;1077251;1074527 or 1137386;40937;1176760;1109127;1153340;1109128;1028101;1159377;1109129;1124768;1124769;1124770;1186400;1092106;1091243;1091223;1071558;1074020;1074018;1146049;1166548 or 1124412;1124413;1091671;1092181;1091107;1186203;1078008;1166361;1108768;1145895;1176543;1159260;1108770;1108769;1153214;1027024;1069933;210655;1137173;1027008;1078627;1027016;1145896;1124411

39. Phosphopyruvate hydratase (enolase), EC 4.2.1.11
   2-Phospho-D-glycerate <=> Water + Phosphoenolpyruvate  (cytoplasm)
   Genes: 1140265;1097135;1097145;1097654;1179712;1039639;1039638;202692;1155287;1078981;1113563;1069452;1077508;1129210;1129209;1113562;1113564;1188687;1039640;1168720;1160853;1147986;1129211

40. Pyruvate kinase, EC 2.7.1.40
   ADP + Phosphoenolpyruvate => ATP + Pyruvate  (cytoplasm)
   Genes: 1164875;1158201;1087880;56137;1151839;1174567;1184650;1121263;1121262;1135263;1121264;1105627;1105626;1105625;1144524;1069403;1087869;1087277;1079035;1079033;1018936;1144526;1018947;1018955;1018940;1144525;1144527;1144528;1018924

41. Pyruvate carboxylase, EC 6.4.1.1
   ATP + Carbon dioxide + Water + Pyruvate => ADP + Oxaloacetate + Orthophosphate  (cytoplasm)
   Genes: 1154009;1066717;1094563;1138319;1187152;1110693;1167270;1126337;1177709;1110695;1063068;213185;1159897;1110694;1094490;1093943;1060570;1126339;1031999;1126338;1031993;1031996

42. Phosphoenolpyruvate carboxykinase (ATP), EC 4.1.1.49
   ATP + Oxaloacetate => ADP + Carbon dioxide + Phosphoenolpyruvate  (cytoplasm)
   Genes: 1096801;208685;1154481;1111899;1096069;1111901;1111900;1160267;1095506;1068192;1127546;1127545;1127547;1223872;1066250;1066243;1178529;1139104;1147249;1147250;1167867;1187791;1035316

43. Malate dehydrogenase, EC 1.1.1.37
   (S)-Malate + NAD+ <=> NADH + Oxaloacetate  (cytoplasm)
   Genes: 1178893;1063472;1096908;1154744;1059461;1060078;1096465;1095413;48047;1139466 or 1208280;1070190;1084737;1208277;1133380;1084613;1085103;1074764;1172632;212768;1069440;1119003;1119002;1183164;1119001;1163462;1103387;1157372;1103388;1103389;1011209;1011212;1011218;1143279;1150743 or 53339;1144119;1144118;1134788;1164471;1157997;1184225;1120752;1120753;1151609;1120754;1105116;1016485;1174077;1105114;1105115;1157648;1183612;1119834;1119833;1119832;1163896;1143651;1104205;1104207;1104206;1151146;1013633;1013629;1173281;1134027;1143649;1086923;183145;1087120;1087083;1068108;1059223;1063613;1087854;1087789;1087452;1074963;1076222;1070603;1013637;1016492;1143650;1016491;1013635

44. Oxaloacetate acetylhydrolase, EC 3.7.1.1
   Water + Oxaloacetate => Acetate + Oxalate  (cytoplasm)
   Genes: 1164837;1152779;1158963;1091006;1090589;1064147;1145545;1175985;1145544;1185803;1136627;1090681;57241;1123530;1123531;1123529;1165986;1107891;1024893;1107889;1065334;1059693;1107890;1184610;1174524;1158183;180171;1151817;1018691;1144480;1135218

45. Acetyl-CoA synthase, EC 6.2.1.1
   Acetate + ATP + Coenzyme A => Acetyl coenzyme A + AMP + Pyrophosphate  (cytoplasm)
   Genes: 1033154;1111131;1138581;1177982;1060083;1187382;1033151;1094182;1094225;1093957;214348;1146906;1146907;1068221;1167487;1126778;1126776;1160035;1154168;1068832;1111133;1111132;1126777

46. Acetyl-CoA hydrolase, EC 3.1.2.1
   Acetyl coenzyme A + Water => Acetate + Coenzyme A  (cytoplasm)

47. Inferred reaction from \citet{Karanth79}
   4-Coumarate + Water <=> 4-Hydroxybenzaldehyde + Acetate  (cytoplasm)

48. 4-hydroxybenzaldehyde dehydrogenase, EC 1.2.1.64
   4-Hydroxybenzaldehyde + Water + NAD+ <=> 4-Hydroxybenzoic acid + NADH  (cytoplasm)
   Genes: 1162878;1132545;1117736;1182564;1102126;1150129;1206221;55323;1206223;1171778;1082796;1206219;1082637;1073997;1066173;1117735;1102127;1156943;1206229;1206225;1142822;1206217

49. 4-hydroxybenzoate 3-hydroxylase, EC 1.14.13.33
   4-Hydroxybenzoic acid + NADPH + Oxygen => Water + NADP+ + Protocatechuate  (cytoplasm)
   Genes: 1163143;1182839;1172119;46289;1143050;1132869 or 1220295;1159645;1062509;1186763;1166898;1109941;1068218;1109939;1109940;1153701;213409;1125576;1093668;1125578;1125577;1177238;1092891;1093518;1137851;1061317

50. 4-hydroxybenzoate polyprenyltransferase, EC 2.5.1.39
   4-Hydroxybenzoic acid + all-trans-nonaprenyl diphosphate => Pyrophosphate + 4-hydroxy-3-all-trans-nonaprenylbenzoic acid  (cytoplasm)
   Genes: 1031171;1110429;1110428;1126069;1186999;1126070;1126068;1094538;1094759;1093902;44351;1153924;1159816;1138153;1167125;1073245;1074423;1075047;1177545;1110430

51. Monooxygenase, EC 1.14.13.-
   NADPH + Oxygen + 4-hydroxy-3-all-trans-nonaprenylbenzoic acid => Water + NADP+ + 3-nonaprenyl-4,5-dihydroxybenzoic acid  (cytoplasm)
   Genes: 1171710;1182508;55346;1008087;1142769;1132480

52. O-methyltransferase, EC 2.1.1.114
   S-Adenosyl-L-methionine + 3-nonaprenyl-4,5-dihydroxybenzoic acid => S-Adenosyl-L-homocysteine + 3-nonaprenyl-4-hydroxy-5-methoxybenzoic acid  (cytoplasm)
   Genes: 1112735;1112734;1112733;1160551;1128381;1128380;1128379;1188176;1147526;1179111;1095341;1037084;1168232;178864;1095757;1096524;1078225;1078535;1076968;1154923;1139683 and 1178049;1187438;1222713;1138644;1167538;135680

53. Unknown decarboxylase, EC 4.1.1.-
   3-nonaprenyl-4-hydroxy-5-methoxybenzoic acid => Carbon dioxide + 2-methoxy-6-(all-trans-nonaprenyl)phenol  (cytoplasm)

54. Monooxygenase, EC 1.14.18.-
   NADPH + Oxygen + 2-methoxy-6-(all-trans-nonaprenyl)phenol => Water + NADP+ + 2-methoxy-6-all-trans-nonaprenylhydroquinone  (cytoplasm)

55. 2-methoxy-6-polyprenyl-1,4-benzoquinol methylase, EC 2.1.1.201
   S-Adenosyl-L-methionine + 2-methoxy-6-all-trans-nonaprenylhydroquinone => S-Adenosyl-L-homocysteine + 2-methoxy-3-methyl-6-all-trans-nonaprenylhydroquinone  (cytoplasm)
   Genes: 1127992;1127991;1127993;52996;1096387;1060847;1036250;1154708;1112345;1112343;1112344;1139416;1160413;1096189;1147396;1059549;1168068;1095559;1067715;1188000;1178841

56. Monooxygenase, EC 1.14.99.-
   NADPH + Oxygen + 2-methoxy-3-methyl-6-all-trans-nonaprenylhydroquinone => Water + NADP+ + 3-demethylubiquinol-9  (cytoplasm)
   Genes: 1164669;1105378;1105376;1105377;1184431;1087753;1087609;1087540;1017698;1135022;1174319;39912;1121017;1121016;1121015;1078889;1071406;1071410

57. Adenosylhomocysteinase (S-adenosyl-l-homocysteine hydrolase), EC 3.3.1.1
   Water + S-Adenosyl-L-homocysteine => Adenosine + L-Homocysteine  (cytoplasm)
   Genes: 1129429;1140463;1168894;1129431;1160931;1113782;1040562;1040565;1179918;1188878;1113784;208343;1113783;1040568;1099044;1155369;1071300;1098724;1098704;1073846;1071701;1040571;1148166;1148167;1129430

58. Purine nucleoside hydrolase, EC 3.2.2.1
   Adenosine + Water => Adenine + D-Ribose  (cytoplasm)
   Genes: 1169013;1140609;55818;1189010;1180075;1041328

59. AMP nucleosidase, EC 3.2.2.4
   AMP + Water <=> Adenine + D-Ribose 5-phosphate  (cytoplasm)
   Genes: 1169013;1140609;55818;1189010;1180075;1041328

60. Adenine deaminase, EC 3.5.4.2
   Adenine + Water => Hypoxanthine + Ammonia  (cytoplasm)
   Genes: 1208900;1119350;49658;1119351;1085808;1119349;1133567;1163613;1157478;1150867;1085361;1183318;1172822;1077209;1070343;1079677;1085722 or 1166353;1218399;1091792;1137163;1124396;1176534;183577;1153208;1159255;1079102;1108753;1186194

61. Purine nucleotide phosphorylase, xanthosine phosphorylase, EC 2.4.2.1
   Deoxyinosine + Orthophosphate <=> 2-Deoxy-D-ribose 1-phosphate + Hypoxanthine  (cytoplasm)
   Genes: 1095290;178461;1067547;1139384;1061695;1095226;1178810;1096700;1063325;1224638;1168048;1139383;1160397;1068249;1112298;1112299;1095233;1147385;1187980;1178809;1127947;1127946;1154681

62. Purine nucleotide phosphorylase, xanthosine phosphorylase, EC 2.4.2.1
   Deoxyadenosine + Orthophosphate <=> Adenine + 2-Deoxy-D-ribose 1-phosphate  (cytoplasm)
   Genes: 1095290;178461;1067547;1139384;1061695;1095226;1178810;1096700;1063325;1224638;1168048;1139383;1160397;1068249;1112298;1112299;1095233;1147385;1187980;1178809;1127947;1127946;1154681

63. Adenine phosphoribosyltransferase, EC 2.4.2.7
   Adenine + 5-Phospho-alpha-D-ribose 1-diphosphate => AMP + Pyrophosphate  (cytoplasm)
   Genes: 1143265;1143267;1150735;1118980;1118979;1157365;1118981;1163454;1183156;1084731;54445;1172624;1133372;1085122;1103365;1084794;1103367;1103366;1075882;1075198;1079159;1011146

64. Purine nucleotide phosphorylase, xanthosine phosphorylase, EC 2.4.2.1
   Adenine + D-Ribose 1-phosphate => Adenosine + Orthophosphate  (cytoplasm)
   Genes: 1119822;1119823;1163890;1119821;1173274;1104194;209924;1104195;1104196;1086402;1086311;1086762;1073866;1071989;1134019;1062043;1143640;1013568;1013576;1013583;1143642;1143639;1183605

65. Adenosine deaminase, EC 3.5.4.4
   Adenosine + Water => Inosine + Ammonia  (cytoplasm)
   Genes: 1153918;1221215;1092854;1066218;1067265;1126041;1126042;1126043;1110403;1186984;1092868;1110401;1177530;1093035;1110402;1221219;1159810;1063004;1138137;1221213;1167109;54762 or 1166353;1218399;1091792;1137163;1124396;1176534;183577;1153208;1159255;1079102;1108753;1186194

66. Purine nucleotide phosphorylase, xanthosine phosphorylase, EC 2.4.2.1
   Inosine + Orthophosphate => Hypoxanthine + D-Ribose 1-phosphate  (cytoplasm)
   Genes: 1095290;178461;1067547;1139384;1061695;1095226;1178810;1096700;1063325;1224638;1168048;1139383;1160397;1068249;1112298;1112299;1095233;1147385;1187980;1178809;1127947;1127946;1154681

67. Xanthine dehydrogenase, EC 1.17.1.4
   Water + Hypoxanthine + NAD+ <=> NADH + Xanthine  (cytoplasm)
   Genes: 1166816;1137739;1125350;1153597;1092729;1177117;1219993;1186677;1109712;1159569;1092932;1068748;1109713;1125349;1059971;1063687;1109711;1125348;1093459;1219987;214667;1154158;1126749;1177968;1167476;1094790;1063070;1126750;1222492;1065512;1160026;1126751;1111104;1068678;1093881;1138568;1094177;1111106;1111105;214360;1187371;1146897;1146306;1219990

68. Purine nucleotide phosphorylase, xanthosine phosphorylase, EC 2.4.2.1
   Orthophosphate + Xanthosine <=> D-Ribose 1-phosphate + Xanthine  (cytoplasm)
   Genes: 1095290;178461;1067547;1139384;1061695;1095226;1178810;1096700;1063325;1224638;1168048;1139383;1160397;1068249;1112298;1112299;1095233;1147385;1187980;1178809;1127947;1127946;1154681

69. Phosphoglucomutase, EC 5.4.2.2
   D-Ribose 5-phosphate <=> D-Ribose 1-phosphate  (cytoplasm)
   Genes: 1158582;1022113;1106750;1185253;1088525;55590;1065255;1106749;1106748;1135960;1165457;1061450;1068520;1122387;1089164;1122386;1122385;1145070;1175295;1088583;1145071;1152296

70. Purine nucleotide phosphorylase, xanthosine phosphorylase, EC 2.4.2.1
   Guanine + D-Ribose 1-phosphate => Guanosine + Orthophosphate  (cytoplasm)
   Genes: 1119822;1119823;1163890;1119821;1173274;1104194;209924;1104195;1104196;1086402;1086311;1086762;1073866;1071989;1134019;1062043;1143640;1013568;1013576;1013583;1143642;1143639;1183605

71. purine nucleosidase, EC 3.2.2.1
   Guanosine + Orthophosphate <=> Guanine + D-Ribose 5-phosphate  (cytoplasm)
   Genes: 1169013;1140609;55818;1189010;1180075;1041328

72. Guanine aminohydrolase, EC 3.5.4.3
   Guanine + Water => Ammonia + Xanthine  (cytoplasm)
   Genes: 1202116;1202119;1181345;1170209;1161755;1131049;1156209;1100073;1080820;1149197;1061986;184651;1115678;1100074;1081321;1059670;1115679;1202122;1202113 or 1160205;1095275;1064202;1223551;1111708;1127355;1127356;1127357;1095464;1096021;1187694;1139000;1167777;1111709;1111710;1178414;1223552;1061857;1063810;130472;1065283;1111711;1096894;1127358;1111713;1178415;1034800;1139001;1167778;1111712;38774;1067376;1095927;1068613;1187695;1127359;1096554;1127360;1154408

73. Xanthine dehydrogenase (purine hydroxylase I), EC 1.17.1.4
   Water + NAD+ + Xanthine <=> NADH + Uric acid  (cytoplasm)
   Genes: 1222153;1093921;1187279;1126570;1110926;1159965;1154087;1110925;1063772;1126569;1093776;1068781;213042;1094752;1138461;1126571;1177859;1167387;1110927;1067199;1146819 or 1166816;1137739;1125350;1153597;1092729;1177117;1219993;1186677;1109712;1159569;1092932;1068748;1109713;1125349;1059971;1063687;1109711;1125348;1093459;1219987;214667;1154158;1126749;1177968;1167476;1094790;1063070;1126750;1222492;1065512;1160026;1126751;1111104;1068678;1093881;1138568;1094177;1111106;1111105;214360;1187371;1146897;1146306;1219990

74. Uricase, EC 1.7.3.3
   Water + Oxygen + Uric acid => Hydrogen peroxide + 5-Hydroxyisourate  (cytoplasm)
   Genes: 1093136;1177174;1092789;1153644;1092832;51359;1059870;1061730;1165348;55563;1122165;1122166;1060390;1106529;1106528;1089358;1144963;1144962;1185140;1175168;1135837;1152213;1158502;1088442;1021461;1070505;1064373;1137794

75. Hydroxyisourate hydrolase + spontaneous conversion, EC 3.5.2.17
   Water + 5-Hydroxyisourate => Allantoin + Carbon dioxide  (cytoplasm)
   Genes: 1021918;1135914;1185211;1145017;1145018;206955;1175248;1165416 and 1132008;46803;1083456;1171223;1082408;1084195;1067931;1067573;1061020;1149863;1204772;1182082;1171224;1142360;137631;1162428

76. Allantoinase, EC 3.5.2.5
   Allantoin + Water <=> Allantoate  (cytoplasm)
   Genes: 1115955;1115956;1161889;1170400;1100350;1100351;1131230;1149326;1081543;1156307;1202587;1081379;1067610;1181491;1063885;1115954;1100349;1081583;1067753;1202583

77. Allantoicase, EC 3.5.3.4
   Allantoate + Water <=> (-)-Ureidoglycolate + Urea  (cytoplasm)
   Genes: 1185323;1158626;1106875;1106876;1106877;1152346;1145146;1089239;1175377;1165529;1088554;172988;1022499;1122512;1136042;1089352;1122510;1122511;1078245;1078259;1072904

78. Ureidoglycolate hydrolase, EC 3.5.3.19
   Water + (-)-Ureidoglycolate => Carbon dioxide + Glyoxylate + 2 Ammonia  (cytoplasm)
   Genes: 1166660;1186517;1176907;193909;1137531;1146159;1028667

79. Alanine-glyoxylate transaminase, EC 2.6.1.44
   L-Alanine + Glyoxylate <=> Glycine + Pyruvate  (cytoplasm)
   Genes: 1161458;1201126;1181031;1115105;1115104;50140;1080297;1080456;1130712;1070247;1069374;1115106;1080265;1099497;1099498;1061475;1148991;1156024;1201127;1099499;1169859

80. Aminomethyltransferase (2.1.2.10, 1.4.4.2 and 1.8.1.4 lumped)
   Glycine + NAD+ + Tetrahydrofolate => Carbon dioxide + 5,10-Methylenetetrahydrofolate + NADH + Ammonia  (cytoplasm)
   Genes: 1131050;1060824;210951;1156210;1149198;1170210;1064547;1068336;1081527;1181346;1080679;1100075;1081084;1100077;1100076;1115682;1115680;1202126;1115681;1081561;1065912;1060129;1081231;1170211;1149199;1081057;185046;1059214;1141787;1161756 or 1097972;1188946;1098668;1179998;1113856;1113855;1113854;1098822;1140536;1040970;1168955;122951;1129501;1129500;1129502;1155393;1160954;1070484;1072385;1073621;1040974;1148219

81. Methylenetetrahydrofolate dehydrogenase (NAD+), EC 1.5.1.15
   5,10-Methylenetetrahydrofolate + NAD+ <=> 5,10-Methenyltetrahydrofolate + NADH  (cytoplasm)
   Genes: 1137476;1166614;1176852;1159422;1028423;1153405;1109261;1124893;1186471;1124892;1124894;1109263;1109262;1092359;1092305;1146109;1092215;1060765;1060238;1070741;1146110;214561

82. Methenyltetrahydrofolate cyclohydrolase, EC 3.5.4.9
   Water + 5,10-Methenyltetrahydrofolate <=> 10-Formyltetrahydrofolate  (cytoplasm)
   Genes: 1158777;1089787;1175665;1068297;1090268;1185552;1088476;1107351;1107349;1107350;1065148;1152532;1122985;1122987;47150;1122986;1165744;1136320;1064799;1145346;1145347;1023708

83. 5-formyltetrahydrofolate deformylase, EC 3.5.1.10
   10-Formyltetrahydrofolate + Water => Formate + Tetrahydrofolate  (cytoplasm)
   Genes: 1082965;1132717;1182700;1075116;1077048;1102381;1082480;1102382;1157035;1163010;1150252;196101;1102380;1117990;1117991;1082368;1117989;1171958;1071432

84. Formaldehyde dehydrogenase, EC 1.2.1.46
   Formaldehyde + Water + NAD+ <=> Formate + NADH  (cytoplasm)
   Genes: 1216791;1165952;1185767;1175937;1090818;1107812;1107811;1065440;1064860;1090771;1123450;1216785;1123449;1158933;1216788;1090840;1123451;1060147;1107813;44975;1152737;1216793;1136581

85. Formate oxidase, EC 1.2.1.2
   Formate + Oxygen => Carbon dioxide + Hydrogen peroxide  (cytoplasm)
   Genes: 1163927;1013829;1183645;1104268;1104269;1157666;1119896;1134059;1151164;1104267;1119898;1119897;1086798;1086752;124156;1078787;1143676;1143675;1072678;1086210;1075544;1173314

86. N-formylanthranilate deformylase, EC 3.5.1.9
   Water + N-Formylanthranilate <=> Anthranilate + Formate  (cytoplasm)
   Genes: 1188865;1168883;1227407;208356;1140450;1040502;1148153;1148152;1179904

87. anthranilate 3-monooxygenase (deaminating); Anthranilate hydroxylase, EC 1.14.13.35
   Anthranilate + NADPH + Oxygen => 2,3-Dihydroxybenzoate + NADP+ + Ammonia  (cytoplasm)
   Genes: 1066418;1156961;1182596;1082569;1171815;1117776;35769;1102167;1150148;1206313;1117775;1206311;1117774;1083203;1083396;1065643;1065126;1102165;1102166;1132580

88. 2,3-Dihydroxybenzoate carboxylyase (dhbD); o-Pyrocatechuic acid carboxy-lyase, EC 4.1.1.46
   2,3-Dihydroxybenzoate => Catechol + Carbon dioxide  (cytoplasm)
   Genes: 1135806;1175137;1214728;1088919;36964;1089571;1179288;187805;1155042;1139856;1152197;1214729;1079592;1079590;1079654;1089376 or 1211776;209864;1134778;1157992;1174066;1151604;1164463;1144110;1184216

89. catechol 1,2-dioxygenase, EC 1.13.11.1
   Catechol + Oxygen => cis,cis-Muconate  (cytoplasm)
   Genes: 1162239;1101078;1101077;1101076;1181868;192151;1170865;1131669;1116682;1116680;1116681;1184538;181179;1174443;1164768;1212771;1135138;1142219;1081979;1082038;1082058;1061091;1066629;1062975;1004926

90. muconate cycloisomerase, EC 5.5.1.1
   cis,cis-Muconate <=> Muconolactone  (cytoplasm)
   Genes: 1180144;38317;1140675

91. Anthranilate phosphoribosyl transferase, EC 2.4.2.18
   Anthranilate + 5-Phospho-alpha-D-ribose 1-diphosphate => N-(5-Phospho-D-ribosyl)anthranilate + Pyrophosphate  (cytoplasm)
   Genes: 1171614;1162749;1117554;51886;1007697;1101945;1132386;1083341;1059826;1142693;1182427

92. N-(5'-phosphoribosyl)-anthranilate isomerase (trpC), EC 5.3.1.24
   N-(5-Phospho-D-ribosyl)anthranilate <=> 1-(2-Carboxyphenylamino)-1-deoxy-D-ribulose 5-phosphate  (cytoplasm)
   Genes: 1129695;1098192;1129696;1228091;1099000;52667;1129697;52668;1098827;1189136;1070352;1169132;1071461;1140757;1114046;1114048;1114047;1155476;1180231;1069641;1161026;1148394

93. Indoleglycerol phosphate synthase (trpC), EC 4.1.1.48
   1-(2-Carboxyphenylamino)-1-deoxy-D-ribulose 5-phosphate => Carbon dioxide + Water + Indoleglycerol phosphate  (cytoplasm)
   Genes: 1129695;1098192;1129696;1228091;1099000;52667;1129697;52668;1098827;1189136;1070352;1169132;1071461;1140757;1114046;1114048;1114047;1155476;1180231;1069641;1161026;1148394

94. Tryptophan synthase, EC 4.2.1.20
   Indoleglycerol phosphate + L-Serine => Water + D-Glyceraldehyde 3-phosphate + L-Tryptophan  (cytoplasm)
   Genes: 1184889;1165109;1121701;1089870;1020113;1106062;1121700;1121699;1152044;1077530;1089537;120463;1090231;1071268;1106063;1074336;1174875;1158357;1106064;1135556;1150545;1172383;1069832;1084843;43841;1084852;1071733;1218326;1186172;1091148;1176506;1137136;1073653;1091709;183278;1153194;1166332;1124365;1124366;1078043;1108722;1108723;1159243;1091327;1218328;1076913;143793;1179594;1133133

95. Transketolase, EC 2.2.1.1
   D-Ribose 5-phosphate + D-Xylulose 5-phosphate <=> Sedoheptulose 7-phosphate + D-Glyceraldehyde 3-phosphate  (cytoplasm)
   Genes: 1140797;1169169;1148430;1148431;1155493;1098659;1114091;1114093;1114092;1042164;1189176;1129743;1161045;1129745;1042161;1098963;1129744;1180273;1073541;1073739;1098644;1071936;207951;1228202

96. chemical reaction
   D-Glyceraldehyde 3-phosphate => Methylglyoxal + Orthophosphate  (cytoplasm)

97. D-Lactaldehyde dehydrogenase (Methylglyoxal reductase) (MGR I), EC 1.1.1.78
   Methylglyoxal + NADPH <=> D-Lactaldehyde + NADP+  (cytoplasm)
   Genes: 1098494;1098572;1129802;1129801;1098965;1114148;1114149;1114150;1169213;55742;1189221;1180325;1042420;1129800;1155515;1140848;1148468;1148469;1161064;1066874;1075425;1070833;1042421;1042423 or 1167781;1095560;1178419;1127369;1127368;1127367;1111720;1034808;1147157;1111721;1111722;1147158;1160208;1187698;1079247;1154412;47818;1079666;1096702;1096656;1079289;1139005

98. Lactaldehyde dehydrogenase, EC 1.2.1.22
   Water + D-Lactaldehyde + NAD+ <=> D-Lactate + NADH  (cytoplasm)
   Genes: 1098494;1098572;1129802;1129801;1098965;1114148;1114149;1114150;1169213;55742;1189221;1180325;1042420;1129800;1155515;1140848;1148468;1148469;1161064;1066874;1075425;1070833;1042421;1042423

99. D-lactate dehydrogenase, EC 1.1.1.28
   D-Lactate + NAD+ <=> NADH + Pyruvate  (cytoplasm)
   Genes: 1162909;1132582;1171817;1117777;1117778;1117779;1150151;1156962;1206323;51812;1102170;1102168;1102169;1082611;1182597;1083969;1171819;1084099;1071697;1070446;1171818;1063814;172079;1206319

100. Pyruvate decarboxylase, EC 4.1.1.1
   Pyruvate => Acetaldehyde + Carbon dioxide  (cytoplasm)
   Genes: 1131969;1171182;170782;125264;1149840 or 1080154;1099268;1180905;1065235;1155937;1099267;1080166;1099266;1058967;1148843;1000233;1169636;1161343;1114869;1114870;1114868;189097;1130506;1067082;1079809;1141399 or 1135893;1106624;1158537;55573;1145010;1106623;1106622;1185191;1175227;1060974;1088723;1165396;1066538;1152250;1090147;1067862;1122260;1122261;1122259;1021771;1088654;1021774;1021781

101. Alcohol dehydrogenase, EC 1.1.1.1
   Ethanol + NAD+ <=> Acetaldehyde + NADH  (cytoplasm)
   Genes: 1141030;1161149;1169332;1155647;1189342;1180511;1228788;177276;1098365;1098370;1098289;1075318;1078552;1076690;1130007;1130006;1130005;1114356;1114354;1114355 or 1075633;1151044;1224096;1187851;1178613;1167927;1139192;1224095;1154544;1160310;1078536;1070406;1086077;1096031;1086123;1133920;1095167;1224097;55971;1127677;1127679;1127678;1112031;1173177;1096145;1079215;1079187;1079167;46038;1112032;1112030;1086091 or 1123800;1136779;1090605;1090704;1166096;204476;1123802;1176139;1090418;1108162;1185919;1025452;1108163;1159049;1152896;1145643;1145644;1108161;1072260;1074035;1079627;1025461;1025456;1145645;1123801 or 1082822;1082833;1207328;1077248;1070388;1077942;170152;1132941;1207329;1172191;1082338 or 1167314;1187201;1177761;1138366;190222;1154037;1159925;1221905 or 1137400;1153347;1176774;1091418;1091824;1091924;42017;1079594;1149528;1170692;1079094;1079616;1131508;40925 or 1157598;1163840;1104053;1104055;1104054;1119679;1119680;1119681;195091;1071419;1013293;1085950;1075747;1133931;1086151;1085934;1183555;1073879;1173188;1151055;1139564;1154841;1096057;1096813;1096767;1178987;39334;1069663;1069087;1071095 or 1170957;1081924;1065219;1131755;1063787;1081984;1082067;192165;1064459;1081908;1081866;134944;1069773;1071533;1149680 or 1059609;1063824;1092630;1153588;1177106;1137728;1064805;194373;1093352;194416;1092823;1068850;1093672 or 1200997;1130662;43351;1180995;1169805;188804;1161425 or 1224177;1167947;1154578;1187871;1224175;1178660;1160324;1127718;1127719;1127717;1095265;179042;1096476;1095876;1070232;1072063;1077230;1147307;1112070;1112071;1112072;1139238 or 1162175;1156508;1181800;1116554;1116555;1116553;1100949;1100951;1100950;44729;1081980;1082059;1149574;1082280;1170778;1078218;1078217;1073211;1131588;1004604 or 1121695;1075115;1121694;1158355;1174872;206534;1076432;1020085;1088305;1135553;1152042;1184887;1089760;1184886;1106057;1106058;1165106;1165107;1144726;1144727;1144728;1213933 or 1163045;1150306;1150288;1083053;1102457;1102458;1102459;1083507;1009140;1172008;1084053;1157064;1157063;1118067;1118068;1182738;1118066;205557;1072080;1072677;1074455;1142954;1132762 or 1135607;1214169;1184936;1121815;1214172;174157;1089394;1174931;1079603;1106179;1144766;1165152 or 1136866;1071334;1073881;1092079;41439;1152961;1176225;1091965 or 1075390;1108365;1124003;1152986;1159112;1136889;1166180;1091866;1186006;1176249;41421;1091682;1108366;1075344;1124004;1145742;1217659

102. Aldehyde dehydrogenase (NAD+), EC 1.2.1.5, 1.2.1.3
   Acetaldehyde + Water + NAD+ => Acetate + NADH  (cytoplasm)
   Genes: 1154069;1126515;1126514;1126513;1094506;1110870;1110871;1110872;1187245;1065742;1159951;1167356;1032407;1211572;1164401;1134688;1105021;1073138;1120659;1087813;1211573;53357;1211577;1184148;1173966;1120660;1087752;1120661;1087603;57028;1138428;1094491;1093811;1177823;1151553;1157956;1211575;1069168;1069147;1073403;1072659;1105023;1105022;1162386;1131928;1116994;1116995;171426;1116996;1182034;1084107;1171138;1084161;1083227;1074224;1070543;1071176;1101381;1101382;1101383;1146788 or 1098494;1098572;1129802;1129801;1098965;1114148;1114149;1114150;1169213;55742;1189221;1180325;1042420;1129800;1155515;1140848;1148468;1148469;1161064;1066874;1075425;1070833;1042421;1042423 or 1136630;1165989;1216929;1158966;1090425;57243;1062650;1063282;1185806;1123539;1123538;1090525;1175988;1107899;1107898;1152782;1216925;1145548;1216923 or 1114714;1114713;1072107;1130365;1130364;1073325;1098522;1141266;1180752;1169517;1229437;1098319;1114712;1098517;1161270;37719;1078713;1155798;1130363;1148756;1189533 or 187856;1155201;1179549;1097229;1061467;1097567;1097215;1068176;1065037;1140104